# Glutathione metabolism - Gemmata sp. SH-PL17
KEGG pathway ges00480
Organism: Gemmata sp. SH-PL17 (Prokaryotes > Bacteria > Planctomycetota > Gemmata)
Genes are placed on KEGG's reference pathway by orthology. The organism may not use every step.
Class: Metabolism > Metabolism of other amino acids

[Reactions]
* L-Glutamate => gamma-L-Glutamyl-L-cysteine. ATP + L-Glutamate + L-Cysteine <=> ADP + Orthophosphate + gamma-L-Glutamyl-L-cysteine (R00894, EC 6.3.2.2). Catalysed by glutamate---cysteine ligase: gshA (VT84_09720); glutamate---cysteine ligase / carboxylate-amine ligase: ybdK (VT84_31645).
* 5-Oxoproline => L-Glutamate. ATP + 5-Oxoproline + 2 H2O <=> ADP + Orthophosphate + L-Glutamate (R00251, EC 3.5.2.9). Catalysed by 5-oxoprolinase (ATP-hydrolysing) subunit A: VT84_38365; 5-oxoprolinase (ATP-hydrolysing) subunit C: kipA (VT84_38370).
* Glutathione => Glutathione disulfide. Hydrogen peroxide + 2 Glutathione <=> Glutathione disulfide + 2 H2O (R00274, EC 1.11.1.9). Catalysed by glutathione peroxidase: gpx2 (VT84_24740), gpx1 (VT84_29905).
* Glutathione => Cys-Gly + L-Glutamate. Glutathione + H2O <=> Cys-Gly + L-Glutamate (R00494, EC 3.4.19.13). Catalysed by gamma-glutamyltranspeptidase / glutathione hydrolase: ggt (VT84_17285), ywrD (VT84_27990).
* Cys-Gly => Glycine + L-Cysteine. Cys-Gly + H2O <=> L-Cysteine + Glycine (R00899, EC 3.4.11.1). Catalysed by leucyl aminopeptidase: pepA (VT84_10480).
* Glutathione + L-Amino acid => (5-L-Glutamyl)-L-amino acid + Cys-Gly. Glutathione + L-Amino acid <=> Cys-Gly + (5-L-Glutamyl)-L-amino acid (R01262, EC 2.3.2.2). Catalysed by gamma-glutamyltranspeptidase / glutathione hydrolase: ggt, ywrD.
* R-S-Glutathione => R-S-Cysteinylglycine + L-Glutamate. R-S-Glutathione + H2O <=> R-S-Cysteinylglycine + L-Glutamate (R03916, EC 2.3.2.2). Catalysed by gamma-glutamyltranspeptidase / glutathione hydrolase: ggt, ywrD.
* R-S-Cysteinylglycine => S-Substituted L-cysteine + Glycine. R-S-Cysteinylglycine + H2O <=> S-Substituted L-cysteine + Glycine (R04951, EC 3.4.11.1). Catalysed by leucyl aminopeptidase: pepA.
* NADP+ => NADPH. Isocitrate + NADP+ <=> 2-Oxoglutarate + CO2 + NADPH + H+ (R00267, EC 1.1.1.42). Catalysed by isocitrate dehydrogenase: icd_1 (VT84_03920).
* NADP+ => NADPH. 6-Phospho-D-gluconate + NADP+ <=> D-Ribulose 5-phosphate + CO2 + NADPH + H+ (R01528, EC 1.1.1.44). Catalysed by 6-phosphogluconate dehydrogenase: gndA_1 (VT84_00710), gndA_2 (VT84_17730).
* NADP+ => NADPH. beta-D-Glucose 6-phosphate + NADP+ <=> D-Glucono-1,5-lactone 6-phosphate + NADPH + H+ (R02736, EC 1.1.1.363, 1.1.1.49). Catalysed by glucose-6-phosphate 1-dehydrogenase: zwf_2 (VT84_25470).
